# RNA polymerase - Burkholderia orbicola
KEGG pathway bcm03020
Organism: Burkholderia orbicola (Prokaryotes > Bacteria > Betaproteobacteria > Burkholderia)
Projected from a reference pathway through KEGG orthologs, so not all of it need apply to this organism.
Class: Genetic Information Processing > Transcription

## Genes
* Bcenmc03_0319: DNA-directed RNA polymerase, beta subunit [K03043; EC 2.7.7.6]
* Bcenmc03_0320: DNA-directed RNA polymerase, beta' subunit [K03046; EC 2.7.7.6]
* Bcenmc03_0353: DNA-directed RNA polymerase, alpha subunit [K03040; EC 2.7.7.6]
* Bcenmc03_0960: DNA-directed RNA polymerase, omega subunit [K03060; EC 2.7.7.6]
